One subsystem of EMBL GEMs Thermodesulfobacterium commune DSM 2178, a genome-scale metabolic model of Thermodesulfobacterium commune DSM 2178: 9 reactions and 3 genes.
The model file names no subsystems; reactions are grouped by the subsystem or pathway that their identifiers have in BiGG, VMH, KEGG or MetaCyc, so a group may be only a fragment of its pathway.

- H2O + Two linked disacharide pentapeptide and tripeptide murein units (uncrosslinked, middle of chain) -> D-Alanine + Two linked disacharide tetrapeptide and tripeptide murein units (uncrosslinked, middle of chain) in the periplasm. Murein D,D-carboxypeptidase (murein5p3p) (periplasm) (EC 3.4.16.4), no gene assigned.
- 2 Undecaprenyl-diphospho-N-acetylmuramoyl-(N-acetylglucosamine)-L-ala-D-glu-meso-2,6-diaminopimeloyl-D-ala-D-ala [cytosol] -> 2 H+ [cytosol] + 2 Undecaprenyl diphosphate [cytosol] + Two linked disacharide pentapeptide murein units (uncrosslinked, middle of chain) [periplasm]. Murein polymerizing transglycosylase, encoded by WP_051754557.1 or WP_081856456.1.
- Two linked disacharide pentapeptide murein units (uncrosslinked, middle of chain) -> D-Alanine + Two disacharide linked murein units, pentapeptide crosslinked tetrapeptide (A2pm->D-ala) (middle of chain) in the periplasm. Murein crosslinking transpeptidase 1A:(A2pm->D-ala) (periplasm), encoded by WP_081856445.1 or WP_081856456.1.
- H2O + Two disacharide linked murein units, pentapeptide crosslinked tetrapeptide (A2pm->D-ala) (middle of chain) -> D-Alanine + Two disacharide linked murein units, tetrapeptide corsslinked tetrapeptide (A2pm->D-ala) (middle of chain) in the periplasm. Murein D,D-carboxypeptidase (murein5px4p) (periplasm) (EC 3.4.16.4), no gene assigned.
- Two linked disacharide pentapeptide murein units (uncrosslinked, middle of chain) -> D-Alanyl-D-alanine + Two disacharide linked murein units, pentapeptide corsslinked tripeptide (A2pm->A2pm) (middle of chain) in the periplasm. Murein crosslinking transpeptidase 1B:(A2pm->A2pm) (periplasm), encoded by WP_081856445.1 or WP_081856456.1.
- H2O + Two disacharide linked murein units, pentapeptide corsslinked tripeptide (A2pm->A2pm) (middle of chain) -> D-Alanyl-D-alanine + Two disacharide linked murein units, tripeptide crosslinked tripeptide (A2pm->A2pm) (middle of chain) in the periplasm. Murein L,D-carboxypeptidase (murein5px3p) (periplasm) (EC 3.4.17.13), no gene assigned.
- Undecaprenyl-diphospho-N-acetylmuramoyl-(N-acetylglucosamine)-L-ala-D-glu-meso-2,6-diaminopimeloyl-D-ala-D-ala [cytosol] + Two linked disacharide pentapeptide murein units (uncrosslinked, middle of chain) [periplasm] -> H+ [cytosol] + Undecaprenyl diphosphate [cytosol] + Three linked disacharide pentapeptide murein units (uncrosslinked, middle of chain) [periplasm]. Murein polymerizing transglycosylase 2 (three linked units), encoded by WP_081856456.1.
- Three linked disacharide pentapeptide murein units (uncrosslinked, middle of chain) -> 2 D-Alanine + Three disacharide linked murein units (pentapeptide crosslinked tetrapeptide (A2pm->D-ala) tetrapeptide corsslinked tetrapeptide (A2pm->D-ala)) (middle of chain) in the periplasm. Murein crosslinking transpeptidase 1A:(A2pm->D-ala) (periplasm), encoded by WP_081856445.1 or WP_081856456.1.
- H2O + Three disacharide linked murein units (pentapeptide crosslinked tetrapeptide (A2pm->D-ala) tetrapeptide corsslinked tetrapeptide (A2pm->D-ala)) (middle of chain) -> D-Alanine + Three disacharide linked murein units (tetrapeptide crosslinked tetrapeptide (A2pm->D-ala) & tetrapeptide corsslinked tetrapeptide (A2pm->D-ala)) (middle of chain) in the periplasm. Murein D,D-carboxypeptidase (murein5px4px4p) (periplasm) (EC 3.4.16.4), no gene assigned.

Subsystem: Murein Biosynthesis